# Nucleotide excision repair - Paenilisteria weihenstephanensis
KEGG pathway lwi03420
Organism: Paenilisteria weihenstephanensis (Prokaryotes > Bacteria > Bacilli > Paenilisteria)
Genes are placed on KEGG's reference pathway by orthology. The organism may not use every step.
Class: Genetic Information Processing > Replication and repair

Nucleotide excision repair (NER) is a mechanism to recognize and repair bulky DNA damage caused by compounds, environmental carcinogens, and exposure to UV-light. In humans hereditary defects in the NER pathway are linked to at least three diseases: xeroderma pigmentosum (XP), Cockayne syndrome (CS), and trichothiodystrophy (TTD). The repair of damaged DNA involves at least 30 polypeptides within two different sub-pathways of NER known as transcription-coupled repair (TCR-NER) and global genome repair (GGR-NER). TCR refers to the expedited repair of lesions located in the actively transcribed strand of genes by RNA polymerase II (RNAP II). In GGR-NER the first step of damage recognition involves XPC-hHR23B complex together with XPE complex (in prokaryotes, uvrAB complex). The following steps of GGR-NER and TCR-NER are similar.

## Genes
- UE46_01275: transcription-repair coupling factor [K03723; EC 5.6.2.4]
- UE46_02715: excinuclease ABC subunit A [K03701]
- UE46_02710: excinuclease ABC subunit B [K03702]
- UE46_07795: excinuclease ABC subunit C [K03703]
- UE46_11410: ATP-dependent DNA helicase PcrA [K03657; EC 5.6.2.4]
- UE46_09655: DNA polymerase I [K02335; EC 2.7.7.7]
- ligA (UE46_11405): NAD-dependent DNA ligase LigA [K01972; EC 6.5.1.2]
